MapMan bin: Carbohydrate metabolism > trehalose metabolism
Species: Secale cereale
Database: MapMan bin assignment (PLAZA 5.0)
Identifier: 3.3
Parent bin: Carbohydrate metabolism
Child terms with annotated genes: Carbohydrate metabolism > trehalose metabolism > trehalose-6-phosphate synthase (3); Carbohydrate metabolism > trehalose metabolism > trehalose-6-phosphate phosphatase (10); Carbohydrate metabolism > trehalose metabolism > trehalase (2)

Carbohydrate metabolism > trehalose metabolism > trehalose-6-phosphate synthase (3):
GWHGASIY000701, GWHGASIY000704, GWHGASIY004389

Carbohydrate metabolism > trehalose metabolism > trehalose-6-phosphate phosphatase (10):
GWHGASIY007257, GWHGASIY025995, GWHGASIY033299, GWHGASIY007255, GWHGASIY012827, GWHGASIY020951, GWHGASIY007254, GWHGASIY010358, GWHGASIY032493, GWHGASIY002769

Carbohydrate metabolism > trehalose metabolism > trehalase (2):
- GWHGASIY002276
- GWHGASIY002274
